EMBL GEMs Paenarthrobacter aurescens TC1: Murein Biosynthesis
Organism: Paenarthrobacter aurescens TC1
10 reactions and 5 genes.
The model file names no subsystems; reactions are grouped by the subsystem or pathway that their identifiers have in BiGG, VMH, KEGG or MetaCyc, so a group may be only a fragment of its pathway.

reaction | equation | compartment | EC | gene rule | PMID
MDDCP5pp: Murein D,D-carboxypeptidase (murein5p3p) (periplasm) | H2O + Two linked disacharide pentapeptide and tripeptide murein units (uncrosslinked, middle of chain) → D-Alanine + Two linked disacharide tetrapeptide and tripeptide murein units (uncrosslinked, middle of chain) | periplasm | 3.4.16.4 | WP_011772907.1 | -
MPTG: Murein polymerizing transglycosylase | 2 Undecaprenyl-diphospho-N-acetylmuramoyl-(N-acetylglucosamine)-L-ala-D-glu-meso-2,6-diaminopimeloyl-D-ala-D-ala [cytosol] → 2 H+ [cytosol] + 2 Undecaprenyl diphosphate [cytosol] + Two linked disacharide pentapeptide murein units (uncrosslinked, middle of chain) [periplasm] | several | - | WP_011772809.1 or WP_011776037.1 or WP_014922694.1 | -
MCTP1App: Murein crosslinking transpeptidase 1A:(A2pm->D-ala) (periplasm) | Two linked disacharide pentapeptide murein units (uncrosslinked, middle of chain) → D-Alanine + Two disacharide linked murein units, pentapeptide crosslinked tetrapeptide (A2pm->D-ala) (middle of chain) | periplasm | - | WP_011772809.1 or WP_011776037.1 or WP_011776771.1 | -
MDDCP1pp: Murein D,D-carboxypeptidase (murein5px4p) (periplasm) | H2O + Two disacharide linked murein units, pentapeptide crosslinked tetrapeptide (A2pm->D-ala) (middle of chain) → D-Alanine + Two disacharide linked murein units, tetrapeptide corsslinked tetrapeptide (A2pm->D-ala) (middle of chain) | periplasm | 3.4.16.4 | WP_011772907.1 | -
MCTP1Bpp: Murein crosslinking transpeptidase 1B:(A2pm->A2pm) (periplasm) | Two linked disacharide pentapeptide murein units (uncrosslinked, middle of chain) → D-Alanyl-D-alanine + Two disacharide linked murein units, pentapeptide corsslinked tripeptide (A2pm->A2pm) (middle of chain) | periplasm | - | WP_011776037.1 or WP_011776771.1 | -
MDDCP3pp: Murein D,D-carboxypeptidase (murein5p5p) (periplasm) | H2O + Two linked disacharide pentapeptide murein units (uncrosslinked, middle of chain) → D-Alanine + Two linked disacharide pentapeptide and tetrapeptide murein units (uncrosslinked, middle of chain) | periplasm | 3.4.16.4 | WP_011772907.1 | -
MDDCP4pp: Murein D,D-carboxypeptidase (murein5p4p) (periplasm) | H2O + Two linked disacharide pentapeptide and tetrapeptide murein units (uncrosslinked, middle of chain) → D-Alanine + Two linked disacharide tetrapeptide murein units (uncrosslinked, middle of chain) | periplasm | 3.4.16.4 | WP_011772907.1 | -
MPTG2: Murein polymerizing transglycosylase 2 (three linked units) | Undecaprenyl-diphospho-N-acetylmuramoyl-(N-acetylglucosamine)-L-ala-D-glu-meso-2,6-diaminopimeloyl-D-ala-D-ala [cytosol] + Two linked disacharide pentapeptide murein units (uncrosslinked, middle of chain) [periplasm] → H+ [cytosol] + Undecaprenyl diphosphate [cytosol] + Three linked disacharide pentapeptide murein units (uncrosslinked, middle of chain) [periplasm] | several | - | WP_011776037.1 | -
MCTP2App: Murein crosslinking transpeptidase 1A:(A2pm->D-ala) (periplasm) | Three linked disacharide pentapeptide murein units (uncrosslinked, middle of chain) → 2 D-Alanine + Three disacharide linked murein units (pentapeptide crosslinked tetrapeptide (A2pm->D-ala) tetrapeptide corsslinked tetrapeptide (A2pm->D-ala)) (middle of chain) | periplasm | - | WP_011772809.1 or WP_011776037.1 or WP_011776771.1 | -
MDDCP2pp: Murein D,D-carboxypeptidase (murein5px4px4p) (periplasm) | H2O + Three disacharide linked murein units (pentapeptide crosslinked tetrapeptide (A2pm->D-ala) tetrapeptide corsslinked tetrapeptide (A2pm->D-ala)) (middle of chain) → D-Alanine + Three disacharide linked murein units (tetrapeptide crosslinked tetrapeptide (A2pm->D-ala) & tetrapeptide corsslinked tetrapeptide (A2pm->D-ala)) (middle of chain) | periplasm | 3.4.16.4 | WP_011772907.1 | -

Genes: WP_011772809.1, WP_011776037.1, WP_011776771.1, WP_011772907.1, WP_014922694.1